# Steroid degradation - Saccharolobus sp. A20
KEGG pathway sula00984
Organism: Saccharolobus sp. A20 (Prokaryotes > Archaea > Thermoproteota > Saccharolobus)
Derived from the reference map by orthology, which does not show that the pathway is active here.
Class: Metabolism > Xenobiotics biodegradation and metabolism

[Reactions]
* 3-[(3aS,4S,5R,7aS)-5-Hydroxy-7a-methyl-1-oxooctahydro-1H-inden-4-yl]-3-oxopropanoyl-CoA => Acetyl-CoA + (3aS,4S,5R,7aS)-5-Hydroxy-7a-methyl-1-oxooctahydro-1H-indene-4-carboxyl-CoA. 3-[(3aS,4S,5R,7aS)-5-Hydroxy-7a-methyl-1-oxooctahydro-1H-inden-4-yl]-3-oxopropanoyl-CoA + CoA <=> (3aS,4S,5R,7aS)-5-Hydroxy-7a-methyl-1-oxooctahydro-1H-indene-4-carboxyl-CoA + Acetyl-CoA (R13479, EC 2.3.1.16). Catalysed by acetyl-CoA acyltransferase: BFU36_06665.
* 9-Carboxy-6-methyl-3,7-dioxononanoyl-CoA => Acetyl-CoA + 7-Carboxy-4-methyl-5-oxoheptanoyl-CoA. 9-Carboxy-6-methyl-3,7-dioxononanoyl-CoA + CoA <=> 7-Carboxy-4-methyl-5-oxoheptanoyl-CoA + Acetyl-CoA (R13483, EC 2.3.1.16). Catalysed by acetyl-CoA acyltransferase: BFU36_06665.
* 3,24-Dioxocholest-4-en-26-oyl-CoA => Propanoyl-CoA + 3-Oxochol-4-en-24-oyl-CoA. 3,24-Dioxocholest-4-en-26-oyl-CoA + CoA <=> 3-Oxochol-4-en-24-oyl-CoA + Propanoyl-CoA (R13467, EC 2.3.1.16). Catalysed by acetyl-CoA acyltransferase: BFU36_06665.
* 3,22-Dioxochol-4-en-24-oyl-CoA => Acetyl-CoA + 3-Oxopregnene-20-carboxyl-CoA. 3,22-Dioxochol-4-en-24-oyl-CoA + CoA <=> 3-Oxopregnene-20-carboxyl-CoA + Acetyl-CoA (R13471, EC 2.3.1.16). Catalysed by acetyl-CoA acyltransferase: BFU36_06665.
